Organism: Fluviicola taffensis DSM 16823, genome GCF_000194605.1 (Bacteroidota); 12 of 21 orthologous groups of one pathway present.

- SUI1, Translation initiation factor 1 (eIF-1/SUI1) (COG0023): FLUTA_RS16425 (WP_013688025.1, 114 aa)
- TufA, Translation elongation factor EF-Tu, a GTPase (COG0050): FLUTA_RS10790 (WP_013686909.1, 396 aa)
- Pth, Peptidyl-tRNA hydrolase (COG0193; EC 3.1.1.29): FLUTA_RS08625 (WP_013686481.1, 187 aa)
  an N-acyl-L-alpha-aminoacyl-tRNA + H2O = an N-acyl-L-amino acid + a tRNA + H(+)
- PrfA, Protein chain release factor RF1 (COG0216): FLUTA_RS10515 (WP_013686857.1, 359 aa)
- Efp, Translation elongation factor P (EF-P)/translation initiation factor 5A (eIF-5A) (COG0231): FLUTA_RS18180 (WP_013688375.1, 188 aa)
- Tsf, Translation elongation factor EF-Ts (COG0264): FLUTA_RS12410 (WP_013687231.1, 276 aa)
- InfC, Translation initiation factor IF-3 (COG0290): FLUTA_RS01455 (WP_013685073.1, 181 aa)
- InfA, Translation initiation factor IF-1 (COG0361): FLUTA_RS03815 (WP_013685534.1, 72 aa)
- FusA, Translation elongation factor EF-G, a GTPase (COG0480): FLUTA_RS03930 (WP_013685557.1, 701 aa)
- InfB, Translation initiation factor IF-2, a GTPase (COG0532): FLUTA_RS09350 (WP_013686624.1, 960 aa)
- PrfB, Protein chain release factor PrfB (COG1186): FLUTA_RS09675 (WP_013686691.1, 360 aa), FLUTA_RS13420 (WP_013687424.1, 134 aa)
- PrfC, Peptide chain release factor RF-3 (COG4108): FLUTA_RS02635 (WP_013685305.1, 533 aa)
Not found in this genome: SUI2 (COG1093), GCD2 (COG1184), eRF1 (COG1503), GCD7 (COG1601), TIF6 (COG1976), EFB1 (COG2092), SelB (COG3276), TEF1 (COG5256), GCD11 (COG5257)

Pathway or system: Translation factors.
